Pyridoxine 5'-phosphate biosynthesis in Phocaeicola vulgatus ATCC 8482

Class: Cofactor biosynthesis. Proteins placed by automatic annotation (unreviewed entries).

Sub-pathway: pyridoxine 5'-phosphate from D-erythrose 4-phosphate
Step 2 of 5: 4-phosphoerythronate dehydrogenase (EC 1.1.1.290). Genes: pdxB (BVU_1060, A6KZ87)
  4-phospho-D-erythronate + NAD(+) = (R)-3-hydroxy-2-oxo-4-phosphooxybutanoate + NADH + H(+) [RHEA:18829]
